Organism: Spirodela polyrhiza
Source: MapMan bin assignment (MapMan store resource 545)

Genes assigned to this bin (3):
- spipo15g0043200
- spipo6g0069700
- spipo8g0061800

MapMan bin: Nutrient uptake > transition metal homeostasis > transport > manganese cation transporter (Mn-CDF)
Identifier: 25.4.4.4
Parent bin: Nutrient uptake > transition metal homeostasis > transport
